L-phenylalanine biosynthesis in Mycobacterium dioxanotrophicus

Class: Amino-acid biosynthesis. Proteins placed by automatic annotation (unreviewed entries).

Sub-pathway: phenylpyruvate from prephenate
Step 1 of 1: prephenate dehydratase (EC 4.2.1.51). Genes: pheA (BTO20_02150, A0A1Y0BXC7)
  prephenate + H(+) = 3-phenylpyruvate + CO2 + H2O [RHEA:21648]
